# Cellular respiration > oxidative phosphorylation > alternative NAD(P)H dehydrogenase activities > alternative oxidase (AOx)

Organism: Zea mays
Source: MapMan bin assignment (PLAZA 5.0)

Genes assigned to this bin (4):
LOC542676 LOC542073 LOC542074 LOC100281353

Identifier: 2.4.2.2
Parent bin: Cellular respiration > oxidative phosphorylation > alternative NAD(P)H dehydrogenase activities
